MapMan bin: Protein biosynthesis > ribosome biogenesis > large ribosomal subunit (LSU) > LSU processome > pre-60S ribosomal subunit nuclear export > export factor (MRT4)
Species: Setaria viridis
Database: MapMan bin assignment (PLAZA 5.0)
Identifier: 17.1.2.2.2.6
Parent bin: Protein biosynthesis > ribosome biogenesis > large ribosomal subunit (LSU) > LSU processome > pre-60S ribosomal subunit nuclear export

Genes assigned to this bin (2):
- LOC117865434 (uncharacterized LOC117865434)
- LOC117866309 (uncharacterized LOC117866309)
